A KEGG organism pathway
Organism: Bacillus nitratireducens (Prokaryotes > Bacteria > Bacilli > Bacillus)
Derived from the reference map by orthology, which does not show that the pathway is active here.

Reaction sequence 1
(1) Malonyl-[acyl-carrier protein] => Malonyl-[acp] methyl ester. S-Adenosyl-L-methionine + Malonyl-[acyl-carrier protein] <=> S-Adenosyl-L-homocysteine + Malonyl-[acp] methyl ester (R09543, EC 2.1.1.197). Catalysed by malonyl-CoA O-methyltransferase: bioC (GSN03_19540).
(2) Malonyl-[acp] methyl ester => 3-Ketoglutaryl-[acp] methyl ester. Malonyl-[acp] methyl ester + Malonyl-[acyl-carrier protein] <=> 3-Ketoglutaryl-[acp] methyl ester + CO2 + Acyl-carrier protein (R10115, EC 2.3.1.179). Catalysed by 3-oxoacyl-[acyl-carrier-protein] synthase II: fabF (GSN03_06040).
(3) 3-Ketoglutaryl-[acp] methyl ester => 3-Hydroxyglutaryl-[acp] methyl ester. 3-Ketoglutaryl-[acp] methyl ester + NADPH + H+ <=> 3-Hydroxyglutaryl-[acp] methyl ester + NADP+ (R10116, EC 1.1.1.100). Catalysed by 3-oxoacyl-[acyl-carrier protein] reductase: GSN03_08975, GSN03_15200, GSN03_15870, fabG (GSN03_16810), GSN03_17865, fabG (GSN03_18185), GSN03_21980.
(4) 3-Hydroxyglutaryl-[acp] methyl ester => Enoylglutaryl-[acp] methyl ester. 3-Hydroxyglutaryl-[acp] methyl ester <=> Enoylglutaryl-[acp] methyl ester + H2O (R10117, EC 4.2.1.59). Catalysed by 3-hydroxyacyl-[acyl-carrier-protein] dehydratase: GSN03_14025, fabZ (GSN03_25130).
(5) Enoylglutaryl-[acp] methyl ester => Glutaryl-[acp] methyl ester. Enoylglutaryl-[acp] methyl ester + NADPH + H+ <=> Glutaryl-[acp] methyl ester + NADP+ (R10118, EC 1.3.1.10). Catalysed by enoyl-[acyl-carrier protein] reductase I: fabI (GSN03_06210).
(6) Glutaryl-[acp] methyl ester => 3-Ketopimeloyl-[acp] methyl ester. Glutaryl-[acp] methyl ester + Malonyl-[acyl-carrier protein] <=> 3-Ketopimeloyl-[acp] methyl ester + CO2 + Acyl-carrier protein (R10119, EC 2.3.1.179). Catalysed by 3-oxoacyl-[acyl-carrier-protein] synthase II: fabF.
(7) 3-Ketopimeloyl-[acp] methyl ester => 3-Hydroxypimeloyl-[acp] methyl ester. 3-Ketopimeloyl-[acp] methyl ester + NADPH + H+ <=> 3-Hydroxypimeloyl-[acp] methyl ester + NADP+ (R10120, EC 1.1.1.100). Catalysed by 3-oxoacyl-[acyl-carrier protein] reductase: GSN03_08975, GSN03_15200, GSN03_15870, fabG, GSN03_17865, GSN03_21980.
(8) 3-Hydroxypimeloyl-[acp] methyl ester => Enoylpimeloyl-[acp] methyl ester. 3-Hydroxypimeloyl-[acp] methyl ester <=> Enoylpimeloyl-[acp] methyl ester + H2O (R10121, EC 4.2.1.59). Catalysed by 3-hydroxyacyl-[acyl-carrier-protein] dehydratase: GSN03_14025, fabZ.
(9) Enoylpimeloyl-[acp] methyl ester => Pimeloyl-[acyl-carrier protein] methyl ester. Enoylpimeloyl-[acp] methyl ester + NADPH + H+ <=> Pimeloyl-[acyl-carrier protein] methyl ester + NADP+ (R10122, EC 1.3.1.10). Catalysed by enoyl-[acyl-carrier protein] reductase I: fabI.
(10) Pimeloyl-[acyl-carrier protein] methyl ester => Pimeloyl-[acyl-carrier protein]. Pimeloyl-[acyl-carrier protein] methyl ester + H2O <=> Pimeloyl-[acyl-carrier protein] + Methanol (R09725, EC 3.1.1.85). Catalysed by pimeloyl-[acyl-carrier protein] methyl ester esterase: GSN03_19545.

Reaction sequence 2
(1) Pimeloyl-[acyl-carrier protein] => 8-Amino-7-oxononanoate. Pimeloyl-[acyl-carrier protein] + L-Alanine <=> 8-Amino-7-oxononanoate + Acyl-carrier protein + CO2 (R10124, EC 2.3.1.47). Catalysed by 8-amino-7-oxononanoate synthase: bioF (GSN03_19550).
(2) New starting compound: Pimeloyl-CoA => 8-Amino-7-oxononanoate. Pimeloyl-CoA + L-Alanine <=> 8-Amino-7-oxononanoate + CoA + CO2 (R03210, EC 2.3.1.47). Catalysed by 8-amino-7-oxononanoate synthase: bioF.
(3) 8-Amino-7-oxononanoate => 7,8-Diaminononanoate. S-Adenosyl-L-methionine + 8-Amino-7-oxononanoate <=> S-Adenosyl-4-methylthio-2-oxobutanoate + 7,8-Diaminononanoate (R03231, EC 2.6.1.62). Catalysed by adenosylmethionine---8-amino-7-oxononanoate aminotransferase: bioA (GSN03_19560).
(4) 7,8-Diaminononanoate => Dethiobiotin. ATP + 7,8-Diaminononanoate + CO2 <=> ADP + Orthophosphate + Dethiobiotin (R03182, EC 6.3.3.3). Catalysed by dethiobiotin synthetase: bioD (GSN03_19555).
(5) Dethiobiotin => Biotin. Dethiobiotin + Sulfur donor + 2 S-Adenosyl-L-methionine + 2 e- + 2 H+ <=> Biotin + 2 L-Methionine + 2 5'-Deoxyadenosine (R01078, EC 2.8.1.6). Catalysed by biotin synthase: bioB (GSN03_19535).

Further reactions
8-Amino-7-(carboxyamino)nonanoate => Dethiobiotin. 8-Amino-7-(carboxyamino)nonanoate + ATP <=> Dethiobiotin + ADP + Orthophosphate (R12934, EC 6.3.3.3). Catalysed by dethiobiotin synthetase: bioD.
Biotin => Biotinyl-5'-AMP. ATP + Biotin <=> Diphosphate + Biotinyl-5'-AMP (R01074, EC 6.3.4.15). Catalysed by BirA family transcriptional regulator, biotin operon repressor / biotin---[acetyl-CoA-carboxylase] ligase: GSN03_07790.
Biotinyl-5'-AMP => Holo-[carboxylase]. Biotinyl-5'-AMP + Apo-[carboxylase] <=> AMP + Holo-[carboxylase] (R05145, EC 6.3.4.15). Catalysed by BirA family transcriptional regulator, biotin operon repressor / biotin---[acetyl-CoA-carboxylase] ligase: GSN03_07790.

Name of this pathway: Biotin metabolism - Bacillus nitratireducens
KEGG pathway bnt00780
Class: Metabolism > Metabolism of cofactors and vitamins

Modules complete in this genome
Biotin biosynthesis, pimeloyl-ACP/CoA => biotin (M00123)
Pimeloyl-ACP biosynthesis, BioC-BioH pathway, malonyl-ACP => pimeloyl-ACP (M00572)
